A KEGG organism pathway
Organism: Pogoniulus pusillus (red-fronted tinkerbird) (Eukaryotes > Animals > Birds > other Telluraves)
Derived from the reference map by orthology, which does not show that the pathway is active here.
Only part of this genome's gene assignments is listed here.

## Reactions
- OPC8-CoA => trans-2-Enoyl-OPC8-CoA. OPC8-CoA + FAD <=> trans-2-Enoyl-OPC8-CoA + FADH2 (R07888, EC 1.3.3.6). Catalysed by acyl-CoA oxidase: ACOX1 (135179320), ACOX3 (135179614).
- 3-Oxo-OPC8-CoA => OPC6-CoA. OPC6-CoA + Acetyl-CoA <=> CoA + 3-Oxo-OPC8-CoA (R07891, EC 2.3.1.16). Catalysed by acetyl-CoA acyltransferase 1: ACAA1 (135185775).
- OPC6-CoA => trans-2-Enoyl-OPC6-CoA. OPC6-CoA + FAD <=> trans-2-Enoyl-OPC6-CoA + FADH2 (R07892, EC 1.3.3.6). Catalysed by acyl-CoA oxidase: ACOX1, ACOX3.
- 3-Oxo-OPC6-CoA => OPC4-CoA. OPC4-CoA + Acetyl-CoA <=> CoA + 3-Oxo-OPC6-CoA (R07895, EC 2.3.1.16). Catalysed by acetyl-CoA acyltransferase 1: ACAA1.
- OPC4-CoA => trans-2-Enoyl-OPC4-CoA. OPC4-CoA + FAD <=> trans-2-Enoyl-OPC4-CoA + FADH2 (R07896, EC 1.3.3.6). Catalysed by acyl-CoA oxidase: ACOX1, ACOX3.
- 3-Oxo-OPC4-CoA => (+)-7-Isojasmonic acid CoA. (+)-7-Isojasmonic acid CoA + Acetyl-CoA <=> CoA + 3-Oxo-OPC4-CoA (R07899, EC 2.3.1.16). Catalysed by acetyl-CoA acyltransferase 1: ACAA1.
- (9Z,12Z,15Z)-Octadecatrienoic acid => Stearidonic acid. (9Z,12Z,15Z)-Octadecatrienoic acid + Reduced acceptor + Oxygen <=> Stearidonic acid + Acceptor + 2 H2O (R07861, EC 1.14.19.-). Catalysed by acyl-CoA 6-desaturase (Delta-6 desaturase): FADS2 (135186068).
- Phosphatidylcholine => (9Z,12Z,15Z)-Octadecatrienoic acid. Phosphatidylcholine + H2O <=> 1-Acyl-sn-glycero-3-phosphocholine + (9Z,12Z,15Z)-Octadecatrienoic acid (R07859, EC 3.1.1.4). Catalysed by secretory phospholipase A2: 135175657, PLA2G12B (135176198), PLA2G12A (135178035), PLA2G10 (135180514), PROCA1 (135187383), PLA2G1B (135188656), PLA2G3 (135188963), 135190445, 135190446, 135190447, 135190624; phospholipase B1, membrane-associated: PLB1 (135183398); cytosolic phospholipase A2: 135176854, 135176867, 135176873, 135176885, PLA2G4A (135177687), PLA2G4F (135180700); calcium-independent phospholipase A2: PLA2G6 (135181841).

This pathway is alpha-Linolenic acid metabolism - Pogoniulus pusillus (red-fronted tinkerbird).
KEGG pathway ppus00592
Class: Metabolism > Lipid metabolism
